L-lysine biosynthesis via DAP pathway in Cryptosporangium arvum DSM 44712

Class: Amino-acid biosynthesis. Proteins placed by automatic annotation (unreviewed entries).

Sub-pathway: (S)-tetrahydrodipicolinate from L-aspartate
Step 1 of 4: aspartate kinase (EC 2.7.2.4). Genes: CryarDRAFT_0226 (A0A010YVN5)
  L-aspartate + ATP = 4-phospho-L-aspartate + ADP [RHEA:23776]
Step 2 of 4: aspartate-semialdehyde dehydrogenase (EC 1.2.1.11). Genes: asd (CryarDRAFT_0227, A0A010ZKM1)
  L-aspartate 4-semialdehyde + phosphate + NADP(+) = 4-phospho-L-aspartate + NADPH + H(+) [RHEA:24284]

Sub-pathway: L-lysine from DL-2,6-diaminopimelate
Step 1 of 1: diaminopimelate decarboxylase (EC 4.1.1.20). Genes: lysA (CryarDRAFT_2243, A0A010Z127)
  meso-2,6-diaminopimelate + H(+) = L-lysine + CO2 [RHEA:15101]
